Organism: Oryza sativa Japonica Group
Source: MapMan bin assignment (MapMan store resource 541)

Genes assigned to this bin (1):
- LOC4346853 (uncharacterized protein At4g33100)

MapMan bin: Lipid metabolism > glycerolipid metabolism > phosphatidylethanolamine biosynthesis > mitochondrial phosphatidylserine decarboxylation pathway > phosphatidylserine-transfer-dependent route > UPS2-Mdm35 phospholipid transfer complex > component Mdm35
Identifier: 5.2.4.3.1.1.2
Parent bin: Lipid metabolism > glycerolipid metabolism > phosphatidylethanolamine biosynthesis > mitochondrial phosphatidylserine decarboxylation pathway > phosphatidylserine-transfer-dependent route > UPS2-Mdm35 phospholipid transfer complex
